A KEGG organism pathway
Organism: Micromonospora cathayae (Prokaryotes > Bacteria > Actinomycetota > Micromonospora)
Genes are placed on KEGG's reference pathway by orthology. The organism may not use every step.
Only part of this genome's gene assignments is listed here.

[Interactions and regulation (reference wiring, genes placed by orthology)]
* beta-Lactam antibiotics activates PVK37_20435 [blaR1].
* PVK37_20435 [blaR1] inhibits PVK37_20440 [blaI].

[Genes]
* PVK37_20440: BlaI/MecI/CopY family transcriptional regulator [K02171]
* PVK37_20435: M56 family metallopeptidase [K02172]

This pathway is beta-Lactam resistance - Micromonospora cathayae.
KEGG pathway mcay01501
Class: Human Diseases > Drug resistance: antimicrobial

The beta-lactam antibiotics are the most widely used group of antibiotics, which exert their effect by interfering with the structural crosslinking of peptidoglycans in bacterial cell walls. Over the past decades, a rapid increase in the number of beta-lactam-resistant clinical isolates is observed. Bacterial resistance to beta-lactam antibiotics can be achieved by any of the following strategies: producing inactivating enzymes called beta-lactamases, altering the beta-lactam targets of penicillin-binding proteins (PBPs), reducing transport of beta-lactams into the periplasmic space via changes in porins, and using the mechanisms for exclusion of beta-lactams by way of efflux pumps. Resistance may result from intrinsic properties of organisms, through gene mutations, and through plasmid- and transposon-specified genes.

[Modules complete in this genome]
* beta-Lactam resistance, Bla system (M00627)
